Protein biosynthesis > ribosome biogenesis > rRNA biosynthesis > rRNA processing factor (APUM23)
Acer truncatum, MapMan bin assignment (PLAZA 5.0)

Identifier: 17.1.1.3
Parent bin: Protein biosynthesis > ribosome biogenesis > rRNA biosynthesis

Genes assigned to this bin (1):
- Atru.chr1.4156
